Organism: Capsicum annuum
Source: MapMan bin assignment (PLAZA 5.0)

Genes assigned to this bin (1):
- CAN.G484.49

MapMan bin: Cell cycle organisation > mitosis and meiosis > chromatin condensation > condensin II complex > component CAP-H2
Identifier: 13.3.1.3.3
Parent bin: Cell cycle organisation > mitosis and meiosis > chromatin condensation > condensin II complex
